(R)-pantothenate biosynthesis in Piloderma croceum F 1598

Class: Cofactor biosynthesis. Proteins placed by automatic annotation (unreviewed entries).

Sub-pathway: (R)-pantoate from 3-methyl-2-oxobutanoate
Step 1 of 2: 3-methyl-2-oxobutanoate hydroxymethyltransferase (EC 2.1.2.11). Genes: PILCRDRAFT_820363 (A0A0C3B873)
  (6R)-5,10-methylene-5,6,7,8-tetrahydrofolate + 3-methyl-2-oxobutanoate + H2O = 2-dehydropantoate + (6S)-5,6,7,8-tetrahydrofolate [RHEA:11824]

Sub-pathway: (R)-pantothenate from (R)-pantoate and beta-alanine
Step 1 of 1: pantoate--beta-alanine ligase (AMP-forming) (EC 6.3.2.1). Genes: PILCRDRAFT_812127 (A0A0C3GFD0), PILCRDRAFT_94993 (A0A0C3GGW1)
  (R)-pantoate + beta-alanine + ATP = (R)-pantothenate + AMP + diphosphate + H(+) [RHEA:10912]
